Galactose metabolism in Croceivirga radicis

Class: Carbohydrate metabolism. Proteins placed by automatic annotation (unreviewed entries).

Member: UDP-glucose--hexose-1-phosphate uridylyltransferase (EC 2.7.7.12). Genes: BUL40_09400 (A0A1V6LRB4)
  alpha-D-galactose 1-phosphate + UDP-alpha-D-glucose = alpha-D-glucose 1-phosphate + UDP-alpha-D-galactose [RHEA:13989]
Member: UDP-glucose 4-epimerase (EC 5.1.3.2). Genes: BUL40_03510 (A0A1V6LU71)
  UDP-alpha-D-glucose = UDP-alpha-D-galactose [RHEA:22168]
